One subsystem of Path2Models BMID000000140792, a genome-scale metabolic model of Drosophila sechellia: 15 reactions and 18 genes.
The model assigns no subsystems; reactions are grouped by the KEGG pathway of their KEGG reaction, so a group may be only a fragment of its pathway. Arrows are two-way because the pipeline did not curate directions.

reaction | equation | compartment | EC | gene rule | PMID
acetyl-CoA:acetoacetyl-CoA C-acetyltransferase (thioester-hydrolysing, carboxymethyl-forming) | H(+) + CoA + (3S)-3-hydroxy-3-methylglutaryl-CoA(5-) <-> acetoacetyl-CoA(4-) + H2O + acetyl-CoA(4-) | intracellular | 2.3.3.10, 4.1.3.5 | Hmgs [Dsec_GM21690] | -
Acetyl-CoA:acetyl-CoA C-acetyltransferase | CoA + acetoacetyl-CoA(4-) <-> 2 acetyl-CoA(4-) | intracellular | 2.3.1.16, 2.3.1.9 | Acat1 [Dsec_GM11967] or Acat2 [Dsec_GM14397] | -
(R)-Mevalonate:NADP+ oxidoreductase (CoA acylating) | 2 H(+) + (3S)-3-hydroxy-3-methylglutaryl-CoA(5-) + 2 NADPH <-> CoA + (R)-mevalonate + 2 NADP(+) | intracellular | 1.1.1.34 | Hmgcr [Dsec_GM26526] | -
ATP:(R)-mevalonate 5-phosphotransferase | H(+) + (R)-5-phosphonatomevalonate(3-) + ADP <-> ATP + (R)-mevalonate | intracellular | 2.7.1.36 | Mvk [Dsec_GM20348] | -
Isopentenyl-diphosphate delta3-delta2-isomerase | Dimethylallyl diphosphate <-> Isopentenyl diphosphate | intracellular | 5.3.3.2 | Idi [Dsec_GM15083] | -
ATP:(R)-5-diphosphomevalonate carboxy-lyase (adding ATP; isopentenyl-diphosphate-forming) | H(+) + CO(2) + ADP + Isopentenyl diphosphate + phosphate <-> ATP + (R)-Mevalonate-5-diphosphate | intracellular | 4.1.1.33 | Mvd [Dsec_GM22575] | -
ATP:(R)-5-phosphomevalonate phosphotransferase | (R)-Mevalonate-5-diphosphate + ADP <-> H(+) + ATP + (R)-5-phosphonatomevalonate(3-) | intracellular | 2.7.4.2 | Pmvk [Dsec_GM16997] | -
GPPSYN-RXN | Dimethylallyl diphosphate + Isopentenyl diphosphate <-> Geranyl diphosphate + diphosphate(3-) | intracellular | 2.5.1.1, 2.5.1.10, 2.5.1.29 | qm [Dsec_GM14833] or Fpps [Dsec_GM20447] | -
Geranyl-diphosphate:isopentenyl-diphosphate geranyltrans-transferase | Geranyl diphosphate + Isopentenyl diphosphate <-> diphosphate(3-) + Farnesyl diphosphate | intracellular | 2.5.1.1, 2.5.1.10, 2.5.1.29 | qm [Dsec_GM14833] or Fpps [Dsec_GM20447] | -
trans,trans-Farnesyl-diphosphate:isopentenyl-diphosphate farnesyltranstransferase | Farnesyl diphosphate + Isopentenyl diphosphate <-> diphosphate(3-) + Geranylgeranyl diphosphate | intracellular | 2.5.1.29 | qm [Dsec_GM14833] | -
(2E,6E)-farnesyl-diphosphate:isopentenyl-diphosphate cistransferase (adding 10-55 isopentenyl units) | Farnesyl diphosphate + Isopentenyl diphosphate <-> diphosphate(3-) + Dehydrodolichol diphosphate | intracellular | 2.5.1.87 | Dhdds [Dsec_GM11961] | -
(2E,6E)-farnesyl-diphosphate:isopentenyl-diphosphate farnesyltranstransferase (adding 7 isopentenyl units) | H(+) + Farnesyl diphosphate + 7 Isopentenyl diphosphate <-> 7 diphosphate(3-) + all-trans-decaprenyl diphosphate | intracellular | 2.5.1.91 | qless [Dsec_GM12094] or Pdss2 [Dsec_GM22336] | -
farnesyl-diphosphate:protein-cysteine farnesyltransferase | Farnesyl diphosphate + Protein-cysteine <-> diphosphate(3-) + S-Farnesyl protein | intracellular | 2.5.1.58 | Fntb [Dsec_GM15154] or Fnta [Dsec_GM18072] | -
CAAX protease | H2O + S-Farnesyl protein <-> a peptide + Protein C-terminal S-farnesyl-L-cysteine | intracellular | 3.4.22.-, 3.4.24.84 | Sras [Dsec_GM14706] or ste24a [Dsec_GM20015] | -
S-Adenosyl-L-methionine:protein-C-terminal-S-farnesyl-L-cysteine O-methyltransferase | S-adenosyl-L-homocysteine + Protein C-terminal S-farnesyl-L-cysteine methyl ester <-> S-adenosyl-L-methionine + Protein C-terminal S-farnesyl-L-cysteine | intracellular | 2.1.1.100 | Icmt [Dsec_GM25390] | -

Subsystem: Terpenoid backbone biosynthesis